Urate degradation in Physeter macrocephalus

Class: Purine metabolism. Proteins placed by automatic annotation (unreviewed entries).

Sub-pathway: (S)-allantoin from urate
Step 1 of 3: factor independent urate hydroxylase (EC 1.7.3.3). Genes: LOC102983042 (A0A2Y9SAM1)
  urate + O2 + H2O = 5-hydroxyisourate + H2O2 [RHEA:21368]
Step 3 of 3: 2-oxo-4-hydroxy-4-carboxy-5-ureidoimidazoline decarboxylase (EC 4.1.1.97). Genes: URAD (A0A2Y9T0E5)
  5-hydroxy-2-oxo-4-ureido-2,5-dihydro-1H-imidazole-5-carboxylate + H(+) = (S)-allantoin + CO2 [RHEA:26301]
